Tetrahydrofolate interconversion in Halomonas caseinilytica

Class: One-carbon metabolism. Proteins placed by automatic annotation (unreviewed entries).

Member: glycine hydroxymethyltransferase (EC 2.1.2.1). Genes: glyA (SAMN05192556_102322, A0A1M6RHI9), glyA (SAMN05192556_103153, A0A1M6SYR7)
  (6R)-5,10-methylene-5,6,7,8-tetrahydrofolate + glycine + H2O = (6S)-5,6,7,8-tetrahydrofolate + L-serine [RHEA:15481]
Member: methylenetetrahydrofolate reductase (NADH) (EC 1.5.1.54); methylenetetrahydrofolate reductase [NAD(P)H] (EC 1.5.1.20). Genes: SAMN05192556_101412 (A0A1M6NI98), SAMN05192556_1167 (A0A1M7ATZ1)
  (6S)-5-methyl-5,6,7,8-tetrahydrofolate + NAD(+) = (6R)-5,10-methylene-5,6,7,8-tetrahydrofolate + NADH + H(+) [RHEA:19821]
Member: formate--tetrahydrofolate ligase (EC 6.3.4.3). Genes: fhs (SAMN05192556_11019, A0A1M6Z3Q8)
  (6S)-5,6,7,8-tetrahydrofolate + formate + ATP = (6R)-10-formyltetrahydrofolate + ADP + phosphate [RHEA:20221]
Member: methylenetetrahydrofolate dehydrogenase (NADP(+)) (EC 1.5.1.5); methenyltetrahydrofolate cyclohydrolase (EC 3.5.4.9). Genes: folD (SAMN05192556_101399, A0A1M6NH03)
  (6R)-5,10-methylene-5,6,7,8-tetrahydrofolate + NADP(+) = (6R)-5,10-methenyltetrahydrofolate + NADPH [RHEA:22812]
  (6R)-5,10-methenyltetrahydrofolate + H2O = (6R)-10-formyltetrahydrofolate + H(+) [RHEA:23700]
